Protein lipoylation via exogenous pathway in Pseudozyma flocculosa

Class: Protein modification. Proteins placed by automatic annotation (unreviewed entries).

Other members. Genes: PSFLO_01358 (A0A5C3EWW3)
